One subsystem of EMBL GEMs Cellulophaga fucicola DSM 24786, a genome-scale metabolic model of Cellulophaga fucicola DSM 24786: 109 reactions and 90 genes.
The model file names no subsystems; reactions are grouped by the subsystem or pathway that their identifiers have in BiGG, VMH, KEGG or MetaCyc, so a group may be only a fragment of its pathway.

reaction | equation | compartment | EC | gene rule | PMID
4-aminobenzoate synthase | 4-amino-4-deoxychorismate → 4-Aminobenzoate + H+ + Pyruvate | cytosol | 4.1.3.38 | WP_072302611.1 | -
Dihydropteroate synthase | 4-Aminobenzoate + 6-hydroxymethyl-dihydropterin pyrophosphate → Dihydropteroate + Diphosphate | cytosol | 2.5.1.15 | WP_072303017.1 | -
Dihydrofolate synthase | ATP + Dihydropteroate + L-Glutamate → ADP + 7,8-Dihydrofolate + H+ + Phosphate | cytosol | 6.3.2.17 | WP_072303017.1 or WP_072303301.1 | -
Dihydrofolate reductase | 7,8-Dihydrofolate + H+ + Nicotinamide adenine dinucleotide phosphate - reduced ⇌ Nicotinamide adenine dinucleotide phosphate + 5,6,7,8-Tetrahydrofolate | cytosol | 1.5.1.3 | WP_072303389.1 | -
1-deoxy-D-xylulose 5-phosphate synthase | Glyceraldehyde 3-phosphate + H+ + Pyruvate → CO2 + 1-deoxy-D-xylulose 5-phosphate | cytosol | 2.2.1.7 | WP_072303619.1 | -
Pyridoxine 5'-phosphate synthase | 1-deoxy-D-xylulose 5-phosphate + Nicotinamide adenine dinucleotide + O-Phospho-4-hydroxy-L-threonine → CO2 + H+ + 2 H2O + Nicotinamide adenine dinucleotide - reduced + Pyridoxine 5'-phosphate + Phosphate | cytosol | - | WP_072303398.1 and WP_072303996.1 | -
Pyridoxine 5'-phosphate oxidase | O2 + Pyridoxine 5'-phosphate → Hydrogen peroxide + Pyridoxal 5'-phosphate | cytosol | 1.4.3.5 | WP_072301720.1 or WP_072301753.1 | -
D-alanine transaminase | D-Alanine + Pyridoxal 5'-phosphate → Pyridoxamine 5'-phosphate + Pyruvate | cytosol | - | WP_072301971.1 | -
Hypothetical enyme | H2O + Pyridoxamine 5'-phosphate → Phosphate + Pyridoxamine | cytosol | 3.1.3.74 | - | -
Pyridoxamine 5'-phosphate oxidase | H2O + O2 + Pyridoxamine 5'-phosphate → Hydrogen peroxide + Ammonium + Pyridoxal 5'-phosphate | cytosol | 1.4.3.5 | WP_072301720.1 or WP_072301753.1 | -
Alanine transaminase | L-Alanine + Pyridoxal 5'-phosphate → Pyridoxamine 5'-phosphate + Pyruvate | cytosol | - | WP_072301971.1 | -
Pyridoxal 5-phosphate phosphatase | H2O + Pyridoxal 5'-phosphate → Phosphate + Pyridoxal | cytosol | 3.1.3.74 | WP_072304923.1 | -
Pyridoxal kinase | ATP + Pyridoxal → ADP + H+ + Pyridoxal 5'-phosphate | cytosol | 2.7.1.35 | - | -
Pyridoxine 5-phosphate phosphatase | H2O + Pyridoxine 5'-phosphate → Phosphate + Pyridoxine | cytosol | 3.1.3.74 | WP_072304923.1 | -
Thiazole phosphate synthesis | ATP + Dehydroglycine + 1-deoxy-D-xylulose 5-phosphate + H+ + IscS with bound sulfur + Nicotinamide adenine dinucleotide phosphate - reduced → 4-Methyl-5-(2-phosphoethyl)-thiazole + AMP + CO2 + 2 H2O + IscS sulfur acceptor protein + Nicotinamide adenine dinucleotide phosphate + Diphosphate | cytosol | - | - | -
Thiamine-phosphate diphosphorylase | 2-Methyl-4-amino-5-hydroxymethylpyrimidine diphosphate + 4-Methyl-5-(2-phosphoethyl)-thiazole + H+ → Diphosphate + Thiamin monophosphate | cytosol | 2.5.1.3 | WP_072302316.1 or WP_072303468.1 | -
Thiamine-phosphate kinase | ATP + Thiamin monophosphate → ADP + Thiamine diphosphate | cytosol | 2.7.4.16 | WP_072303761.1 | -
2-oxoglutarate decarboxylase | 2-Oxoglutarate + H+ + Thiamine diphosphate → CO2 + Succinate semialdehyde-thiamin diphosphate anion | cytosol | 4.1.1.71 | - | -
2-succinyl-6-hydroxy-2,4-cyclohexadiene 1-carboxylate synthase | Isochorismate + Succinate semialdehyde-thiamin diphosphate anion → 2-Succinyl-6-hydroxy-2,4-cyclohexadiene-1-carboxylate + Pyruvate + Thiamine diphosphate | cytosol | - | WP_072301998.1 | -
O-succinylbenzoate-CoA synthase | 2-Succinyl-6-hydroxy-2,4-cyclohexadiene-1-carboxylate → H2O + O-Succinylbenzoate | cytosol | 4.2.1.113 | - | -
O-succinylbenzoate-CoA ligase | ATP + Coenzyme A + O-Succinylbenzoate → AMP + Diphosphate + O-Succinylbenzoyl-CoA | cytosol | 6.2.1.26 | WP_084639074.1 | -
Naphthoate synthase | O-Succinylbenzoyl-CoA → Coenzyme A + 1,4-Dihydroxy-2-naphthoate | cytosol | 4.1.3.36 | WP_072302895.1 | -
1,4-dihydroxy-2-naphthoate octaprenyltransferase | 1,4-Dihydroxy-2-naphthoate + All-trans-Octaprenyl diphosphate → 2-Demethylmenaquinone 8 + CO2 + H+ + Diphosphate | cytosol | - | WP_072302002.1 | -
S-adenosylmethione:2-demethylmenaquinone methyltransferase | 2-Demethylmenaquinone 8 + S-Adenosyl-L-methionine → S-Adenosyl-L-homocysteine + H+ + Menaquinone 8 | cytosol | - | WP_072305010.1 | -
1,4-dihydroxy-2-naphthoate octaprenyltransferase | 1,4-Dihydroxy-2-naphthoate + H+ + All-trans-Octaprenyl diphosphate → 2-Demethylmenaquinol 8 + CO2 + Diphosphate | cytosol | 2.5.1.74 | WP_072302002.1 | -
S-adenosylmethione:2-demthylmenaquinole methyltransferase (menaquinone 8) | 2-Demethylmenaquinol 8 + S-Adenosyl-L-methionine → S-Adenosyl-L-homocysteine + H+ + Menaquinol 8 | cytosol | 2.1.1.163 | WP_072305010.1 or WP_072305033.1 | -
ISC Cysteine desulfuration | L-Cysteine + IscS sulfur acceptor protein → L-Alanine + IscS with bound sulfur | cytosol | - | WP_072302813.1 | -
4-amino-2-methyl-5-phosphomethylpyrimidine synthetase | 5-amino-1-(5-phospho-D-ribosyl)imidazole + H2O → 4-Amino-2-methyl-5-phosphomethylpyrimidine + 2 Formate + 4 H+ | cytosol | - | WP_072303467.1 | -
Phosphomethylpyrimidine kinase | 4-Amino-2-methyl-5-phosphomethylpyrimidine + ATP → 2-Methyl-4-amino-5-hydroxymethylpyrimidine diphosphate + ADP | cytosol | 2.7.4.7 | WP_072302316.1 | -
4-amino-2-methyl-5-phosphomethylpyrimidine synthetase | 5-amino-1-(5-phospho-D-ribosyl)imidazole + H2O + Nicotinamide adenine dinucleotide → 4-Amino-2-methyl-5-phosphomethylpyrimidine + 2 Formate + 3 H+ + Nicotinamide adenine dinucleotide - reduced | cytosol | - | WP_072303467.1 | -
Aspartate 1-decarboxylase | L-Aspartate + H+ → Beta-Alanine + CO2 | cytosol | 4.1.1.15 | WP_072302873.1 or WP_072303819.1 | -
Pantothenate synthase | Beta-Alanine + ATP + (R)-Pantoate → AMP + H+ + (R)-Pantothenate + Diphosphate | cytosol | 6.3.2.1 | WP_072303818.1 | -
Pantothenate kinase | ATP + (R)-Pantothenate → D-4'-Phosphopantothenate + ADP + H+ | cytosol | 2.7.1.33 | WP_072302661.1 or WP_072304584.1 | -
L-aspartate oxidase | L-Aspartate + O2 → H+ + Hydrogen peroxide + Iminoaspartate | cytosol | 1.4.3.16 | - | -
Quinolinate synthase | Dihydroxyacetone phosphate + Iminoaspartate → 2 H2O + Phosphate + Quinolinate | cytosol | 2.5.1.72 | - | -
Nicotinate-nucleotide diphosphorylase (carboxylating) | 2 H+ + 5-Phospho-alpha-D-ribose 1-diphosphate + Quinolinate → CO2 + Nicotinate D-ribonucleotide + Diphosphate | cytosol | 2.4.2.19 | WP_072304737.1 | -
Biotin synthase (ala-L producing) | L-Cysteine + Dethiobiotin → L-Alanine + Biotin + 2 H+ | cytosol | - | WP_072304509.1 | -
Biotin synthase | Dethiobiotin + 2 Sulfur ⇌ Biotin + Hydrogen sulfide | cytosol | 2.8.1.6 | - | -
Biotin synthase | S-Adenosyl-L-methionine + Dethiobiotin + Sulfur → Biotin + 5'-Deoxyadenosine + H+ + L-Methionine | cytosol | 2.8.1.6 | WP_072304509.1 | -
5'-deoxyadenosine nuclosidase | 5'-Deoxyadenosine + H2O → 5'-deoxyribose + Adenine | cytosol | - | - | -
3,4-Dihydroxy-2-butanone-4-phosphate synthase | D-Ribulose 5-phosphate → 3,4-dihydroxy-2-butanone 4-phosphate + Formate + H+ | cytosol | 4.1.99.12 | WP_072302330.1 | -
Riboflavin synthase | 4-(1-D-Ribitylamino)-5-aminouracil + 3,4-dihydroxy-2-butanone 4-phosphate → 6,7-Dimethyl-8-(1-D-ribityl)lumazine + 2 H2O + Phosphate | cytosol | 2.5.1.78 | WP_072302677.1 or WP_072303997.1 or (WP_072302677.1 and WP_072303997.1) | -
Riboflavin synthase | 2 6,7-Dimethyl-8-(1-D-ribityl)lumazine → 4-(1-D-Ribitylamino)-5-aminouracil + Riboflavin | cytosol | 2.5.1.9 | WP_072302677.1 or (WP_072302677.1 and WP_072303997.1) | -
Flavin reductase (NAD) | H+ + Nicotinamide adenine dinucleotide - reduced + Riboflavin → Nicotinamide adenine dinucleotide + Reduced riboflavin | cytosol | 1.5.1.41 | WP_072302332.1 | -
Riboflavin kinase | ATP + Riboflavin → ADP + FMN + H+ | cytosol | 2.7.1.26 | WP_072304394.1 | -
FMN adenylyltransferase | ATP + FMN + H+ → Flavin adenine dinucleotide oxidized + Diphosphate | cytosol | 2.7.7.2 | WP_072304394.1 | -
FMN reductase | FMN + H+ + Nicotinamide adenine dinucleotide - reduced → Reduced FMN + Nicotinamide adenine dinucleotide | cytosol | 1.5.1.42 | WP_072302175.1 | -
Erythrose 4-phosphate dehydrogenase | D-Erythrose 4-phosphate + H2O + Nicotinamide adenine dinucleotide ⇌ 4-Phospho-D-erythronate + 2 H+ + Nicotinamide adenine dinucleotide - reduced | cytosol | 1.2.1.72 | WP_072301899.1 or WP_072302755.1 | -
Erythronate 4-phosphate (4per) dehydrogenase | 4-Phospho-D-erythronate + Nicotinamide adenine dinucleotide ⇌ H+ + Nicotinamide adenine dinucleotide - reduced + 2-Oxo-3-hydroxy-4-phosphobutanoate | cytosol | 1.1.1.290 | WP_072304404.1 | -
O-Phospho-4-hydroxy-L-threonine:2-oxoglutarate aminotransferase | L-Glutamate + 2-Oxo-3-hydroxy-4-phosphobutanoate ⇌ 2-Oxoglutarate + O-Phospho-4-hydroxy-L-threonine | cytosol | 2.6.1.52 | - | -
4-Hydroxy-L-threonine synthase | H2O + O-Phospho-4-hydroxy-L-threonine → 4-Hydroxy-L-threonine + Phosphate | cytosol | 4.2.3.1 | WP_072302702.1 | -
4-Hydroxy-L-threonine kinase | 4-Hydroxy-L-threonine + ATP → ADP + H+ + O-Phospho-4-hydroxy-L-threonine | cytosol | 2.7.1 | - | -
GDP diphosphokinase | ATP + GDP → AMP + H+ + Guanosine 3',5'-bis(diphosphate) | cytosol | 2.7.6.5 | WP_072302693.1 | -
Guanosine-3',5'-bis(diphosphate) 3'-diphosphatase | H2O + Guanosine 3',5'-bis(diphosphate) → GDP + Diphosphate | cytosol | 3.1.7.2 | WP_072302843.1 | -
Glutathione oxidoreductase | Oxidized glutathione + H+ + Nicotinamide adenine dinucleotide phosphate - reduced ⇌ 2 Reduced glutathione + Nicotinamide adenine dinucleotide phosphate | cytosol | 1.8.1.7 | - | -
Glutathione hydralase (periplasmic) | Reduced glutathione + H2O → Cys-Gly + L-Glutamate | periplasm | 3.4.19, 3.4.19.13 | WP_072304402.1 | -
GTP cyclohydrolase I | GTP + H2O → 2-Amino-4-hydroxy-6-(erythro-1,2,3-trihydroxypropyl)dihydropteridine triphosphate + Formate + H+ | cytosol | 3.5.4.16 | WP_072302301.1 or WP_072302477.1 | -
Dihydroneopterin triphosphate pyrophosphatase | 2-Amino-4-hydroxy-6-(erythro-1,2,3-trihydroxypropyl)dihydropteridine triphosphate + H2O → Dihydroneopterin monophosphate + H+ + Diphosphate | cytosol | 3.6.1.67 | WP_072302488.1 or WP_072303296.1 or WP_072304971.1 | -
Dihydroneopterin monophosphate dephosphorylase | Dihydroneopterin monophosphate + H2O → Dihydroneopterin + Phosphate | cytosol | 3.6.1.- | WP_072302488.1 or WP_072303296.1 | -
Dihydroneopterin aldolase reversible | Dihydroneopterin ⇌ 6-hydroxymethyl dihydropterin + Glycolaldehyde | cytosol | 4.1.2.25 | WP_072301980.1 or WP_072304078.1 | -
6-hydroxymethyl-dihydropterin pyrophosphokinase | 6-hydroxymethyl dihydropterin + ATP → 6-hydroxymethyl-dihydropterin pyrophosphate + AMP + H+ | cytosol | 2.7.6.3 | - | -
GTP cyclohydrolase II (25drapp) | GTP + 3 H2O → 2,5-Diamino-6-(ribosylamino)-4-(3H)-pyrimidinone 5'-phosphate + Formate + 2 H+ + Diphosphate | cytosol | 3.5.4.25 | WP_072302330.1 | -
Diaminohydroxyphosphoribosylaminopryrimidine deaminase (25drapp) | 2,5-Diamino-6-(ribosylamino)-4-(3H)-pyrimidinone 5'-phosphate + H+ + H2O → 5-Amino-6-(5'-phosphoribosylamino)uracil + Ammonium | cytosol | 3.5.4.26 | WP_072302601.1 | -
5-amino-6-(5-phosphoribosylamino)uracil reductase | 5-Amino-6-(5'-phosphoribosylamino)uracil + H+ + Nicotinamide adenine dinucleotide phosphate - reduced → 5-Amino-6-(5'-phosphoribitylamino)uracil + Nicotinamide adenine dinucleotide phosphate | cytosol | 1.1.1.193 | WP_072302601.1 or (WP_072302677.1 and WP_072303997.1) | -
Pyrimidine phosphatase | 5-Amino-6-(5'-phosphoribitylamino)uracil + H2O → 4-(1-D-Ribitylamino)-5-aminouracil + Phosphate | cytosol | 3.1.3.- | WP_072302677.1 and WP_072303997.1 | -
GTP diphosphokinase | ATP + GTP → AMP + Guanosine 3'-diphosphate 5'-triphosphate + H+ | cytosol | 2.7.6.5 | WP_072302693.1 | -
Guanosine 3'-diphosphate 5'-triphosphate 3'-diphosphatase | Guanosine 3'-diphosphate 5'-triphosphate + H2O → GTP + Diphosphate | cytosol | 3.1.7.2 | WP_072302843.1 | -
Hydroxymethylpyrimidine kinase (ATP) | 4-Amino-5-hydroxymethyl-2-methylpyrimidine + ATP → 4-Amino-2-methyl-5-phosphomethylpyrimidine + ADP + H+ | cytosol | 2.7.1.49 | WP_072302316.1 | -
Isochorismate synthase | Chorismate ⇌ Isochorismate | cytosol | 5.4.4.2 | WP_072301997.1 | -
Isopentenyl-diphosphate D-isomerase | Isopentenyl diphosphate ⇌ Dimethylallyl diphosphate | cytosol | 5.3.3.2 | WP_072304728.1 or WP_072304929.1 | -
Dimethylallyltranstransferase | Dimethylallyl diphosphate + Isopentenyl diphosphate → Geranyl diphosphate + Diphosphate | cytosol | 2.5.1.1 | WP_072303343.1 or WP_072303588.1 | -
Geranyltranstransferase | Geranyl diphosphate + Isopentenyl diphosphate → Farnesyl diphosphate + Diphosphate | cytosol | 2.5.1.10 | WP_072303343.1 or WP_072303588.1 or WP_072304880.1 | -
Octaprenyl pyrophosphate synthase | Farnesyl diphosphate + 5 Isopentenyl diphosphate → All-trans-Octaprenyl diphosphate + 5 Diphosphate | cytosol | 2.5.1.90 | WP_072303343.1 | -
Undecaprenyl diphosphate synthase | Farnesyl diphosphate + 8 Isopentenyl diphosphate → 8 Diphosphate + Undecaprenyl diphosphate | cytosol | 2.5.1, 2.5.1.31, 2.5.1. | WP_072303394.1 | -
Lipoyl(octanoyl) transferase | H+ + Octanoyl-ACP (n-C8:0ACP) → Acyl carrier protein + Octanoate (protein bound) | cytosol | - | WP_072304707.1 | -
Lipoate synthase | [4Fe-4S] iron-sulfur cluster + 2 S-Adenosyl-L-methionine + H+ + Nicotinamide adenine dinucleotide + Octanoate (protein bound) → [2Fe-2S] iron-sulfur cluster + 2 5'-Deoxyadenosine + 2 Fe2+ + Lipoate (protein bound) + 2 L-Methionine + Nicotinamide adenine dinucleotide - reduced | cytosol | - | WP_072302754.1 | -
Biotin synthase | [2Fe-2S] iron-sulfur cluster + S-Adenosyl-L-methionine + Dethiobiotin → [2Fe-1S] desulfurated iron-sulfur cluster + Biotin + 5'-Deoxyadenosine + H+ + L-Methionine | cytosol | - | WP_072304509.1 | -
SUF [2Fe-2S] regeneration | [2Fe-1S] desulfurated iron-sulfur cluster + ATP + H2O + SufBCD scaffold complex + SufSE with bound sulfur → ADP + 5 H+ + Phosphate + SufBCD with bound [2Fe-2S] cluster + SufSE sulfur acceptor complex | cytosol | - | WP_072303756.1 and WP_072303757.1 and WP_072303758.1 and WP_072303759.1 and WP_072303812.1 | -
SUF [2Fe-2S] Synthesis II | ATP + Flavin adenine dinucleotide reduced + 2 Fe2+ + H2O + SufBCD with bound [2Fe-2S] cluster + 2 SufSE with bound sulfur → ADP + Flavin adenine dinucleotide oxidized + 7 H+ + Phosphate + SufBCD with two bound [2Fe-2S] clusters + 2 SufSE sulfur acceptor complex | cytosol | - | - | -
SUF [4Fe-4S] Reduction | Flavin adenine dinucleotide reduced + 2 H+ + SufBCD with two bound [2Fe-2S] clusters → Flavin adenine dinucleotide oxidized + SufBCD with bound [4Fe-4S] cluster | cytosol | - | WP_072303758.1 and WP_072303759.1 and WP_072303812.1 | -
SUF [4Fe-4S] Transfer | 4 H+ + SufBCD with bound [4Fe-4S] cluster → [4Fe-4S] iron-sulfur cluster + SufBCD scaffold complex | cytosol | - | - | -
Iron-sulfur cluster damage (peroxide, spontaneous) | 2 [4Fe-4S] iron-sulfur cluster + 2 H+ + Hydrogen peroxide → 2 [3Fe-4S] damaged iron-sulfur cluster + 2 Fe3+ + 2 H2O | cytosol | - | none (spontaneous) | -
Iron-sulfur cluster repair | [3Fe-4S] damaged iron-sulfur cluster + Fe2+ → [4Fe-4S] iron-sulfur cluster | cytosol | - | WP_072303785.1 | -
SUF Cysteine desulfuration | L-Cysteine + SufSE sulfur acceptor complex → L-Alanine + SufSE with bound sulfur | cytosol | - | WP_072303756.1 and WP_072303757.1 | -
Ferrochelatase | Fe2+ + Protoporphyrin → 2 H+ + Protoheme | cytosol | 4.99.1.1 | WP_072303729.1 | -
Sirohydrochlorin ferrochelatase | Fe2+ + Sirohydrochlorin → 3 H+ + Siroheme | cytosol | 4.99.1.4 | WP_072303367.1 | -
3-methyl-2-oxobutanoate hydroxymethyltransferase | 3-Methyl-2-oxobutanoate + H2O + 5,10-Methylenetetrahydrofolate → 2-Dehydropantoate + 5,6,7,8-Tetrahydrofolate | cytosol | 2.1.2.11 | WP_072301989.1 | -
2-dehydropantoate 2-reductase | 2-Dehydropantoate + H+ + Nicotinamide adenine dinucleotide phosphate - reduced → Nicotinamide adenine dinucleotide phosphate + (R)-Pantoate | cytosol | 1.1.1.169 | WP_072302038.1 | -
NAD diphosphatase | H2O + Nicotinamide adenine dinucleotide → AMP + 2 H+ + NMN | cytosol | 3.6.1.9 | WP_072302598.1 | -
Nicotinamide-nucleotide adenylyltransferase | ATP + H+ + NMN → Nicotinamide adenine dinucleotide + Diphosphate | cytosol | 2.7.7.18 | WP_072303611.1 or WP_072304489.1 | -
Nicotinamide-nucleotide amidase | H2O + NMN → Ammonium + Nicotinate D-ribonucleotide | cytosol | 3.5.1.42 | - | -
NAD kinase | ATP + Nicotinamide adenine dinucleotide → ADP + H+ + Nicotinamide adenine dinucleotide phosphate | cytosol | 2.7.1.23 | WP_072303396.1 | -
NAD synthase (nh3) | ATP + Deamino-NAD+ + Ammonium → AMP + H+ + Nicotinamide adenine dinucleotide + Diphosphate | cytosol | 6.3.1.5 | WP_072303336.1 | -
Phosphopantothenoylcysteine decarboxylase | N-((R)-4-Phosphopantothenoyl)-L-cysteine + H+ → CO2 + Pantetheine 4'-phosphate | cytosol | 4.1.1.36 | WP_072302593.1 | -
Pantetheine-phosphate adenylyltransferase | ATP + H+ + Pantetheine 4'-phosphate → Dephospho-CoA + Diphosphate | cytosol | 2.7.7.3 | WP_072304969.1 | -
Dephospho-CoA kinase | ATP + Dephospho-CoA → ADP + Coenzyme A + H+ | cytosol | 2.7.1.24 | WP_072302587.1 | -
Tyrosine lyase | S-Adenosyl-L-methionine + Nicotinamide adenine dinucleotide phosphate - reduced + L-Tyrosine → P-Cresol + 5'-Deoxyadenosine + Dehydroglycine + H+ + L-Methionine + Nicotinamide adenine dinucleotide phosphate | cytosol | 4.1.99.19 | WP_072303469.1 | -
Coproporphyrinogen oxidase (O2 required) | Coproporphyrinogen III + 2 H+ + O2 → 2 CO2 + 2 H2O + Protoporphyrinogen IX | cytosol | 1.3.3.3 | WP_072303521.1 or WP_072303720.1 | -
Protoporphyrinogen oxidase (aerobic) | 1.5 O2 + Protoporphyrinogen IX → 3 H2O + Protoporphyrin | cytosol | 1.3.3.4 | WP_072302599.1 or WP_072303730.1 or WP_072304375.1 | -
Oxygen Independent coproporphyrinogen-III oxidase | 2 S-Adenosyl-L-methionine + Coproporphyrinogen III → 2 CO2 + 2 5'-Deoxyadenosine + 2 L-Methionine + Protoporphyrinogen IX | cytosol | 1.3.99.22 | WP_072303141.1 | -
Glutamate-1-semialdehyde aminotransferase | L-Glutamate 1-semialdehyde ⇌ 5-Amino-4-oxopentanoate | cytosol | 5.4.3.8 | WP_072304698.1 | -
Porphobilinogen synthase | 2 5-Amino-4-oxopentanoate → H+ + 2 H2O + Porphobilinogen | cytosol | 4.2.1.24 | WP_072303809.1 | -
Hydroxymethylbilane synthase | H2O + 4 Porphobilinogen → Hydroxymethylbilane + 4 Ammonium | cytosol | 4.3.1.8 | WP_072303725.1 | -
Uroporphyrinogen-III synthase | Hydroxymethylbilane → H2O + Uroporphyrinogen III | cytosol | 4.2.1.75 | WP_072303367.1 | -
Uroporphyrinogen methyltransferase | 2 S-Adenosyl-L-methionine + Uroporphyrinogen III → 2 S-Adenosyl-L-homocysteine + Dihydrosirohydrochlorin + H+ | cytosol | 2.1.1.107 | WP_072303367.1 | -
Sirohydrochlorin dehydrogenase (NAD) | Dihydrosirohydrochlorin + Nicotinamide adenine dinucleotide → H+ + Nicotinamide adenine dinucleotide - reduced + Sirohydrochlorin | cytosol | 1.3.1.76 | WP_072303367.1 | -
Uroporphyrinogen decarboxylase (uroporphyrinogen III) | 4 H+ + Uroporphyrinogen III → 4 CO2 + Coproporphyrinogen III | cytosol | 4.1.1.37 | WP_072303724.1 | -
Glutamyl-tRNA reductase | L-Glutamyl-tRNA(Glu) + H+ + Nicotinamide adenine dinucleotide phosphate - reduced → L-Glutamate 1-semialdehyde + Nicotinamide adenine dinucleotide phosphate + TRNA (Glu) | cytosol | 1.2.1.70 | WP_072303726.1 | -
Glutamyl-tRNA synthetase | ATP + L-Glutamate + TRNA (Glu) → AMP + L-Glutamyl-tRNA(Glu) + Diphosphate | cytosol | 6.1.1.24 | WP_072304086.1 | -

Subsystem: Cofactor and Prosthetic Group Biosynthesis